A KEGG organism pathway
Organism: Ailuropoda melanoleuca (giant panda) (Eukaryotes > Animals > Mammals > Carnivora)
Derived from the reference map by orthology, which does not show that the pathway is active here.

[Reaction sequence 1 (genes listed for only part of it)]
Step 1: L-Methionine => S-Adenosyl-L-methionine. Orthophosphate + Diphosphate + S-Adenosyl-L-methionine <=> ATP + L-Methionine + H2O (R00177, EC 2.5.1.6). Catalysed by S-adenosylmethionine synthetase: MAT2A (100477729), MAT2B (100481953), MAT1A (100483110).
Step 2: S-Adenosyl-L-methionine => S-Adenosylmethioninamine. S-Adenosyl-L-methionine + H+ <=> S-Adenosylmethioninamine + CO2 (R00178, EC 4.1.1.50). Catalysed by S-adenosylmethionine decarboxylase: AMD1 (100473058).
Step 3: S-Adenosylmethioninamine => 5'-Methylthioadenosine. S-Adenosylmethioninamine + Putrescine <=> 5'-Methylthioadenosine + Spermidine (R01920, EC 2.5.1.16). Catalysed by spermidine synthase: SRM (100470873).
Step 4: 5'-Methylthioadenosine => 5-Methylthio-D-ribose. Reaction R01401. No gene is listed for this step.
Step 5: 5-Methylthio-D-ribose => S-Methyl-5-thio-D-ribose 1-phosphate. Reaction R04143. No gene is listed for this step.
* Alternative to steps 4-5: 5'-Methylthioadenosine => S-Methyl-5-thio-D-ribose 1-phosphate. 5'-Methylthioadenosine + Orthophosphate <=> Adenine + S-Methyl-5-thio-D-ribose 1-phosphate (R01402, EC 2.4.2.28). Catalysed by 5'-methylthioadenosine phosphorylase: MTAP (100471923).
Step 6: S-Methyl-5-thio-D-ribose 1-phosphate <=> S-Methyl-5-thio-D-ribulose 1-phosphate (R04420, EC 5.3.1.23). Catalysed by methylthioribose-1-phosphate isomerase: MRI1 (100481679).
Step 7: S-Methyl-5-thio-D-ribulose 1-phosphate => 2,3-Diketo-5-methylthiopentyl-1-phosphate. S-Methyl-5-thio-D-ribulose 1-phosphate <=> 2,3-Diketo-5-methylthiopentyl-1-phosphate + H2O (R07392, EC 4.2.1.109). Catalysed by methylthioribulose-1-phosphate dehydratase: APIP (100476220).
Step 8: 2,3-Diketo-5-methylthiopentyl-1-phosphate => 2-Hydroxy-3-keto-5-methylthiopentenyl-1-phosphate. Reaction R07393. No gene is listed for this step.
Step 9: 2-Hydroxy-3-keto-5-methylthiopentenyl-1-phosphate => 1,2-Dihydroxy-5-(methylthio)pent-1-en-3-one. Reaction R07394. No gene is listed for this step.
* Alternative to steps 8-9: 2,3-Diketo-5-methylthiopentyl-1-phosphate => 1,2-Dihydroxy-5-(methylthio)pent-1-en-3-one. 2,3-Diketo-5-methylthiopentyl-1-phosphate + H2O <=> 1,2-Dihydroxy-5-(methylthio)pent-1-en-3-one + Orthophosphate (R07395, EC 3.1.3.77). Catalysed by enolase-phosphatase E1: ENOPH1 (100466886).
Step 10: 1,2-Dihydroxy-5-(methylthio)pent-1-en-3-one => 4-Methylthio-2-oxobutanoic acid. 1,2-Dihydroxy-5-(methylthio)pent-1-en-3-one + Oxygen <=> 4-Methylthio-2-oxobutanoic acid + Formate (R07364, EC 1.13.11.54). Catalysed by 1,2-dihydroxy-3-keto-5-methylthiopentene dioxygenase: ADI1 (100465706).
Step 11: 4-Methylthio-2-oxobutanoic acid => L-Methionine. 4-Methylthio-2-oxobutanoic acid + L-Glutamate <=> L-Methionine + 2-Oxoglutarate (R07396, EC 2.6.1.5). Catalysed by tyrosine aminotransferase: TAT (100483605).

[Reaction sequence 2]
Step 1: L-Methionine => S-Adenosyl-L-methionine. Reaction R00177 (MAT2A, MAT2B, MAT1A), as in step 1 of reaction sequence 1.
Step 2: S-Adenosyl-L-methionine => S-Adenosyl-L-homocysteine. S-Adenosyl-L-methionine + DNA cytosine <=> S-Adenosyl-L-homocysteine + 5-Methylcytosine in DNA (R04858, EC 2.1.1.37). Catalysed by DNA (cytosine-5)-methyltransferase 1: DNMT3L (100480370), DNMT3A (100481405), DNMT3B (100466728), DNMT1 (100476727).
Step 3: S-Adenosyl-L-homocysteine => L-Homocysteine. S-Adenosyl-L-homocysteine + H2O <=> Adenosine + L-Homocysteine (R00192, EC 3.13.2.1). Catalysed by adenosylhomocysteinase: AHCYL2 (100482980), AHCY (100480575), AHCYL1 (100484098).
Step 4: L-Serine + L-Homocysteine => L-Cystathionine. L-Serine + L-Homocysteine <=> L-Cystathionine + H2O (R01290, EC 4.2.1.22). Catalysed by cystathionine beta-synthase: CBS (100471372).

[Further reactions]
* L-Homocysteine => L-Methionine. 5-Methyltetrahydrofolate + L-Homocysteine <=> Tetrahydrofolate + L-Methionine (R00946, EC 2.1.1.13). Catalysed by 5-methyltetrahydrofolate--homocysteine methyltransferase: MTR (100482394).
* L-Cystathionine <=> L-Cysteine. L-Cystathionine + H2O <=> L-Cysteine + Ammonia + 2-Oxobutanoate (R01001, EC 4.4.1.1). Catalysed by cystathionine gamma-lyase: CTH (100466530).
* 4-Methylthio-2-oxobutanoic acid => L-Methionine. L-Methionine + H2O + Oxygen <=> 4-Methylthio-2-oxobutanoic acid + Ammonia + Hydrogen peroxide (R00648, EC 1.4.3.2). Catalysed by L-amino-acid oxidase: IL4I1 (100465325), 100476680.
* S-Adenosylmethioninamine => 5'-Methylthioadenosine. S-Adenosylmethioninamine + Spermidine <=> 5'-Methylthioadenosine + Spermine (R02869, EC 2.5.1.22). Catalysed by spermine synthase: SMS (100469558).
* 1,2-Dihydroxy-5-(methylthio)pent-1-en-3-one => 3-(Methylthio)propanoate. 1,2-Dihydroxy-5-(methylthio)pent-1-en-3-one + Oxygen <=> 3-(Methylthio)propanoate + Formate + CO (R07363, EC 1.13.11.53). Catalysed by 1,2-dihydroxy-3-keto-5-methylthiopentene dioxygenase: ADI1.
* L-Homocysteine => L-Methionine. Betaine + L-Homocysteine <=> N,N-Dimethylglycine + L-Methionine (R02821, EC 2.1.1.5). Catalysed by betaine-homocysteine S-methyltransferase: BHMT (100465664).
* L-Cysteine <=> Pyruvate. L-Cysteine + H2O <=> Hydrogen sulfide + Pyruvate + Ammonia (R00782, EC 4.4.1.1). Catalysed by cystathionine gamma-lyase: CTH.
* L-Cysteine => 3-Sulfino-L-alanine. L-Cysteine + Oxygen <=> 3-Sulfino-L-alanine (R00893, EC 1.13.11.20). Catalysed by cysteine dioxygenase: CDO1 (100469964).
* 3-Sulfino-L-alanine => 3-Sulfinylpyruvate. 3-Sulfino-L-alanine + 2-Oxoglutarate <=> 3-Sulfinylpyruvate + L-Glutamate (R02619, EC 2.6.1.1). Catalysed by aspartate aminotransferase, cytoplasmic: GOT1 (100465209); aspartate aminotransferase, mitochondrial: GOT2 (100474677).
* Mercaptopyruvate => 3-Mercaptolactate. 3-Mercaptolactate + NAD+ <=> Mercaptopyruvate + NADH + H+ (R03104, EC 1.1.1.27). Catalysed by L-lactate dehydrogenase: 100483734, 100472134, 100472384, LDHB (100469967).
* Mercaptopyruvate => Pyruvate. Mercaptopyruvate + Thioredoxin <=> Hydrogen sulfide + Pyruvate + Thioredoxin disulfide (R03105, EC 2.8.1.2). Catalysed by thiosulfate/3-mercaptopyruvate sulfurtransferase: TST (100468480), MPST (100468732).
* L-Cysteine <=> Mercaptopyruvate. L-Cysteine + 2-Oxoglutarate <=> Mercaptopyruvate + Glutamate (R00896, EC 2.6.1.1). Catalysed by aspartate aminotransferase, cytoplasmic: GOT1; aspartate aminotransferase, mitochondrial: GOT2.
* L-Cysteate <=> 3-Sulfopyruvate. L-Cysteate + 2-Oxoglutarate <=> 3-Sulfopyruvate + L-Glutamate (R02433, EC 2.6.1.1). Catalysed by aspartate aminotransferase, cytoplasmic: GOT1; aspartate aminotransferase, mitochondrial: GOT2.
* L-Cystine => Thiocysteine. L-Cystine + H2O <=> Pyruvate + Ammonia + Thiocysteine (R02408, EC 4.4.1.1). Catalysed by cystathionine gamma-lyase: CTH.
* L-Serine => Dehydroalanine. L-Serine <=> Dehydroalanine + H2O (R00590, EC 4.3.1.17). Catalysed by L-serine dehydratase: SDS (100483622).

The pathway described above: Cysteine and methionine metabolism - Ailuropoda melanoleuca (giant panda)
KEGG pathway aml00270
Class: Metabolism > Amino acid metabolism

[Modules complete in this genome]
* Methionine degradation (M00035)
* Methionine salvage pathway (M00034)
* Cysteine biosynthesis, homocysteine + serine => cysteine (M00338)
